Organism: Punica granatum
Source: MapMan bin assignment (PLAZA 5.0)

Genes assigned to this bin (3):
- PGR083G1835
- PGR083G2819
- PGR119G1957

MapMan bin: Lipid metabolism > fatty acid biosynthesis > acetyl-CoA carboxylation > polymeric acetyl-CoA carboxylase complex > BC-BCCP-BADC subcomplex > biotin carboxyl carrier subunit (BCCP)
Identifier: 5.1.3.2.3.2
Parent bin: Lipid metabolism > fatty acid biosynthesis > acetyl-CoA carboxylation > polymeric acetyl-CoA carboxylase complex > BC-BCCP-BADC subcomplex
